Pathway: Steroid degradation - Abyssalbus ytuae
KEGG pathway fbm00984
Organism: Abyssalbus ytuae (Prokaryotes > Bacteria > Bacteroidota > Abyssalbus)
Projected from a reference pathway through KEGG orthologs, so not all of it need apply to this organism.
Class: Metabolism > Xenobiotics biodegradation and metabolism

Reactions
* 3-[(3aS,4S,5R,7aS)-5-Hydroxy-7a-methyl-1-oxooctahydro-1H-inden-4-yl]-3-oxopropanoyl-CoA => Acetyl-CoA + (3aS,4S,5R,7aS)-5-Hydroxy-7a-methyl-1-oxooctahydro-1H-indene-4-carboxyl-CoA. 3-[(3aS,4S,5R,7aS)-5-Hydroxy-7a-methyl-1-oxooctahydro-1H-inden-4-yl]-3-oxopropanoyl-CoA + CoA <=> (3aS,4S,5R,7aS)-5-Hydroxy-7a-methyl-1-oxooctahydro-1H-indene-4-carboxyl-CoA + Acetyl-CoA (R13479, EC 2.3.1.16). Catalysed by acetyl-CoA acyltransferase: MQE35_00635.
* 9-Carboxy-6-methyl-3,7-dioxononanoyl-CoA => Acetyl-CoA + 7-Carboxy-4-methyl-5-oxoheptanoyl-CoA. 9-Carboxy-6-methyl-3,7-dioxononanoyl-CoA + CoA <=> 7-Carboxy-4-methyl-5-oxoheptanoyl-CoA + Acetyl-CoA (R13483, EC 2.3.1.16). Catalysed by acetyl-CoA acyltransferase: MQE35_00635.
* 3,24-Dioxocholest-4-en-26-oyl-CoA => Propanoyl-CoA + 3-Oxochol-4-en-24-oyl-CoA. 3,24-Dioxocholest-4-en-26-oyl-CoA + CoA <=> 3-Oxochol-4-en-24-oyl-CoA + Propanoyl-CoA (R13467, EC 2.3.1.16). Catalysed by acetyl-CoA acyltransferase: MQE35_00635.
* 3,22-Dioxochol-4-en-24-oyl-CoA => Acetyl-CoA + 3-Oxopregnene-20-carboxyl-CoA. 3,22-Dioxochol-4-en-24-oyl-CoA + CoA <=> 3-Oxopregnene-20-carboxyl-CoA + Acetyl-CoA (R13471, EC 2.3.1.16). Catalysed by acetyl-CoA acyltransferase: MQE35_00635.
